Organism: Nicotiana attenuata

Inferred computationally, by protein orthology, from the curated rice pathway; names of forms and residue numbers follow that pathway's proteins.

Steps, following the curated links (steps without a link are placed after those that make their inputs):

Step 1: Phosphoglucomutase
Inputs: G6P
Outputs: G1P
Location: cytosol
Enzyme or catalyst: phosphoglucomutase, phosphoglucomutase activity (EC 5.4.2.2)
Where:
  G6P = alpha-D-glucose 6-phosphate(2-)
  G1P = alpha-D-glucose 1-phosphate(2-)
  phosphoglucomutase = any of Homologues of phosphoglucomutase, PGMP
  Homologues of phosphoglucomutase = any of LOC109229085, A4A49_24734, LOC109236830
Follows, from another pathway: UTP--glucose-1-phosphate uridylyltransferase
Followed by: step 2
Leads on, in another pathway, to: UTP--glucose-1-phosphate uridylyltransferase; alpha-D-glucose 6-phosphate <=> fructose-6-phosphate [cytosol]; ADP-glucose pyrophosphorylase (AGPase); Glucose-1-phosphate adenylyltransferase (amyloplast)

Step 2: UTP--glucose-1-phosphate uridylyltransferase
Inputs: G1P + UTP
Outputs: PPi + UDP-Glc
Location: cytosol
Where:
  UDP-Glc = UDP-alpha-D-glucose(2-)

Step 3: Sucrose-phosphate synthase
Inputs: UDP-Glc + Fru(6)P
Outputs: UDP + sucrose-6-phosphate
Location: cytosol
Enzyme or catalyst: sucrose-phosphate synthase, sucrose-phosphate synthase activity (EC 2.4.1.14)
Where:
  Fru(6)P = beta-D-fructofuranose 6-phosphate(2-)
  sucrose-6-phosphate = sucrose 6(F)-phosphate
  sucrose-phosphate synthase = any of Homologues of sucrose-phosphate synthase (LOC_OS08G20660.1), Homologues of sucrose-phosphate synthase (LOC_OS01G69030.1)
  Homologues of sucrose-phosphate synthase (LOC_OS08G20660.1) = any of SPS1_0, SPS
  Homologues of sucrose-phosphate synthase (LOC_OS01G69030.1) = any of SPS3_1, A4A49_43587
Follows, from another pathway: UTP--glucose-1-phosphate uridylyltransferase
Followed by: step 4

Step 4: Sucrose-phosphatase
Inputs: H2O + sucrose-6-phosphate
Outputs: Pi + Suc
Location: cytosol
Enzyme or catalyst: Homologues of sucrose-phosphatase (LOC_OS01G27880.1), sucrose-phosphate phosphatase activity (EC 3.1.3.24)
Where:
  Suc = sucrose
  Homologues of sucrose-phosphatase (LOC_OS01G27880.1) = any of A4A49_19735, SPP1

Step 5: Sucrose synthase
Inputs: Fru + UDP-Glc
Outputs: Suc + UDP
Location: cytosol
Enzyme or catalyst: sucrose synthase, sucrose synthase activity (EC 2.4.1.13)
Where:
  Fru = D-fructose
  sucrose synthase = any of Homologues of sucrose synthase (LOC_OS07G42490.1), SUS7, SUS2_1
  Homologues of sucrose synthase (LOC_OS07G42490.1) = any of SUSY, SUS2_2
Follows, from another pathway: UDP-glucose 4-epimerase; UTP--glucose-1-phosphate uridylyltransferase
Leads on, in another pathway, to: UTP--glucose-1-phosphate uridylyltransferase

Participating genes (14): A4A49_19735, A4A49_24734, A4A49_43587, LOC109229085, LOC109236830, PGMP, SPP1, SPS, SPS1_0, SPS3_1, SUS2_1, SUS2_2, SUS7, SUSY

Name of the pathway: Sucrose biosynthesis
Plant Reactome R-NAT-1119465; GO: sucrose biosynthetic process (GO:0005986)

Part of: Carbohydrate metabolism